LOC100285094
Organism: Zea mays

Ligands in cell-cell communication lists:
- A0A317Y5S0: listed by PlantPhoneDB; from orthologs
- A0A317Y6F6: listed by PlantPhoneDB; from orthologs
- B4FM74: listed by PlantPhoneDB; from orthologs
- B4FPR9: listed by PlantPhoneDB; from orthologs
- B6TE04: listed by PlantPhoneDB; from orthologs
- B6TWW2: listed by PlantPhoneDB; from orthologs
- B8A2D7: listed by PlantPhoneDB; from orthologs